poly(glycerol phosphate) wall teichoic acid biosynthesis in Roseitalea porphyridii
Subsystem of Roseitalea-porphyridii (paromita98/RECONSTRUCTION-OF-GENOME-SCALE-METABOLIC-MODEL), a genome-scale metabolic model of Roseitalea porphyridii. It holds 4 reactions and 10 genes.

- H2O + ATP -> Phosphate + H+ + ADP in the cytosol. ATP phosphohydrolase (protein-secreting) (EC 7.1.2.2, 3.6.3.14), encoded by NZ_CP036532_1_3359788_3361308 or NZ_CP036532_1_3384736_3383213 or NZ_CP036532_1_2027939_2026866 or NZ_CP036532_1_2214343_2213303 or NZ_CP036532_1_268346_266868 or NZ_CP036532_1_2923051_2921999 or NZ_CP036532_1_2980533_2982134 or NZ_CP036532_1_407909_407160 or NZ_CP036532_1_642434_641370.
- H2O + UDP-N-acetylglucosamine -> UDP + N-Acetyl-D-mannosamine in the cytosol. UDP-N-acetyl-D-glucosamine 2-epimerase (EC 5.1.3.14), encoded by NZ_CP036532_1_1910321_1911439.
- UDP-N-acetylglucosamine <-> UDP-N-acetyl-D-mannosamine in the cytosol. UDP-N-acetyl-D-glucosamine 2-epimerase (EC 5.1.3.14), encoded by NZ_CP036532_1_1910321_1911439.
- H2O + UDP-N-acetyl-D-mannosamine -> UDP + N-Acetyl-D-mannosamine in the cytosol. N-acetyl-D-mannosamine N-acetylmannosaminohydrolase (EC 5.1.3.14), encoded by NZ_CP036532_1_1910321_1911439.

Genes: NZ_CP036532_1_3359788_3361308, NZ_CP036532_1_3384736_3383213, NZ_CP036532_1_2027939_2026866, NZ_CP036532_1_2214343_2213303, NZ_CP036532_1_268346_266868, NZ_CP036532_1_2923051_2921999, NZ_CP036532_1_2980533_2982134, NZ_CP036532_1_407909_407160, NZ_CP036532_1_642434_641370, NZ_CP036532_1_1910321_1911439